Glyoxylate and dicarboxylate metabolism in Pantoea conspicua

Class: Carbohydrate metabolism. Proteins placed by automatic annotation (unreviewed entries).

Member: 2-dehydro-3-deoxy-phosphogluconate aldolase (EC 4.1.2.14). Genes: HA41_05775 (A0A1X1BZ71)
  2-dehydro-3-deoxy-6-phospho-D-gluconate = D-glyceraldehyde 3-phosphate + pyruvate [RHEA:17089]
